A KEGG organism pathway
Organism: Methylocaldum marinum (Prokaryotes > Bacteria > other Gammaproteobacteria > Methylocaldum)
Derived from the reference map by orthology, which does not show that the pathway is active here.

[Reaction sequence 1]
(1) Acetyl-CoA + Oxaloacetate <=> Citrate. Citrate + CoA <=> Acetyl-CoA + H2O + Oxaloacetate (R00351, EC 2.3.3.1). Catalysed by citrate synthase: sS8_1041.
(2) Citrate <=> Isocitrate. Citrate <=> cis-Aconitate + H2O (R01325, EC 4.2.1.3). Catalysed by aconitate hydratase 2 / 2-methylisocitrate dehydratase: sS8_1027; aconitate hydratase A / 2-methylisocitrate dehydratase: sS8_5552. Then: Isocitrate <=> cis-Aconitate + H2O (R01900, EC 4.2.1.3). Catalysed by aconitate hydratase 2 / 2-methylisocitrate dehydratase: sS8_1027; aconitate hydratase A / 2-methylisocitrate dehydratase: sS8_5552. Alternatively: Citrate <=> Isocitrate (R01324, EC 4.2.1.3). Catalysed by aconitate hydratase 2 / 2-methylisocitrate dehydratase: sS8_1027; aconitate hydratase A / 2-methylisocitrate dehydratase: sS8_5552.
(3) Isocitrate => 2-Oxoglutarate. Isocitrate + NADP+ <=> Oxalosuccinate + NADPH + H+ (R01899, EC 1.1.1.42). Catalysed by isocitrate dehydrogenase: sS8_2211. Then: Oxalosuccinate <=> 2-Oxoglutarate + CO2 (R00268, EC 1.1.1.42). Catalysed by isocitrate dehydrogenase: sS8_2211. Alternatively: Isocitrate + NADP+ <=> 2-Oxoglutarate + CO2 + NADPH + H+ (R00267, EC 1.1.1.42). Catalysed by isocitrate dehydrogenase: sS8_2211. Alternatively: Isocitrate + NAD+ <=> 2-Oxoglutarate + CO2 + NADH + H+ (R00709, EC 1.1.1.41). Catalysed by isocitrate dehydrogenase (NAD+): sS8_3445.
(4) 2-Oxoglutarate + Enzyme N6-(lipoyl)lysine => [Dihydrolipoyllysine-residue succinyltransferase] S-succinyldihydrolipoyllysine. 2-Oxoglutarate + Thiamin diphosphate <=> 3-Carboxy-1-hydroxypropyl-ThPP + CO2 (R00621, EC 1.2.4.2). Catalysed by 2-oxoglutarate dehydrogenase E1 component: sS8_2619. Then: 3-Carboxy-1-hydroxypropyl-ThPP + Enzyme N6-(lipoyl)lysine <=> [Dihydrolipoyllysine-residue succinyltransferase] S-succinyldihydrolipoyllysine + Thiamin diphosphate (R03316, EC 1.2.4.2). Catalysed by 2-oxoglutarate dehydrogenase E1 component: sS8_2619. Alternatively: 2-Oxoglutarate + Enzyme N6-(lipoyl)lysine <=> [Dihydrolipoyllysine-residue succinyltransferase] S-succinyldihydrolipoyllysine + CO2 (R01700, EC 1.2.4.2). Catalysed by 2-oxoglutarate dehydrogenase E1 component: sS8_2619.
(5) [Dihydrolipoyllysine-residue succinyltransferase] S-succinyldihydrolipoyllysine <=> Succinyl-CoA + Enzyme N6-(dihydrolipoyl)lysine. Succinyl-CoA + Enzyme N6-(dihydrolipoyl)lysine <=> CoA + [Dihydrolipoyllysine-residue succinyltransferase] S-succinyldihydrolipoyllysine (R02570, EC 2.3.1.61). Catalysed by 2-oxoglutarate dehydrogenase E2 component (dihydrolipoamide succinyltransferase): sS8_2620.
(6) Enzyme N6-(dihydrolipoyl)lysine <=> Enzyme N6-(lipoyl)lysine. Enzyme N6-(dihydrolipoyl)lysine + NAD+ <=> Enzyme N6-(lipoyl)lysine + NADH + H+ (R07618, EC 1.8.1.4). Catalysed by dihydrolipoyl dehydrogenase: sS8_5310.
(7) Succinyl-CoA <=> Succinate. ATP + Succinate + CoA <=> ADP + Orthophosphate + Succinyl-CoA (R00405, EC 6.2.1.5). Catalysed by succinyl-CoA synthetase alpha subunit: sS8_3249; succinyl-CoA synthetase beta subunit: sS8_3250.
(8) Succinate <=> Fumarate. Quinone + Succinate <=> Hydroquinone + Fumarate (R02164, EC 1.3.5.1). Catalysed by succinate dehydrogenase flavoprotein subunit: sS8_4833; succinate dehydrogenase iron-sulfur subunit: sS8_4834; succinate dehydrogenase cytochrome b subunit: sS8_4831; succinate dehydrogenase membrane anchor subunit: sS8_4832.
(9) Fumarate <=> (S)-Malate. (S)-Malate <=> Fumarate + H2O (R01082, EC 4.2.1.2). Catalysed by fumarate hydratase, class II: sS8_0399.
(10) (S)-Malate <=> Oxaloacetate. (S)-Malate + NAD+ <=> Oxaloacetate + NADH + H+ (R00342, EC 1.1.1.37). Catalysed by malate dehydrogenase: sS8_4318.

[Reaction sequence 2]
(1) Pyruvate + Thiamin diphosphate => 2-(alpha-Hydroxyethyl)thiamine diphosphate. Pyruvate + Thiamin diphosphate <=> 2-(alpha-Hydroxyethyl)thiamine diphosphate + CO2 (R00014, EC 1.2.4.1). Catalysed by pyruvate dehydrogenase E1 component: sS8_5308.
(2) 2-(alpha-Hydroxyethyl)thiamine diphosphate + Enzyme N6-(lipoyl)lysine <=> [Dihydrolipoyllysine-residue acetyltransferase] S-acetyldihydrolipoyllysine + Thiamin diphosphate (R03270, EC 1.2.4.1). Catalysed by pyruvate dehydrogenase E1 component: sS8_5308.
(3) [Dihydrolipoyllysine-residue acetyltransferase] S-acetyldihydrolipoyllysine <=> Acetyl-CoA + Enzyme N6-(dihydrolipoyl)lysine. Acetyl-CoA + Enzyme N6-(dihydrolipoyl)lysine <=> CoA + [Dihydrolipoyllysine-residue acetyltransferase] S-acetyldihydrolipoyllysine (R02569, EC 2.3.1.12). Catalysed by pyruvate dehydrogenase E2 component (dihydrolipoyllysine-residue acetyltransferase): sS8_5309.
* Alternative to steps 1-3: Pyruvate => Acetyl-CoA. Pyruvate + CoA + NAD+ <=> Acetyl-CoA + CO2 + NADH + H+ (R00209, EC 1.2.1.104). Catalysed by pyruvate dehydrogenase E1 component: sS8_5308; dihydrolipoyl dehydrogenase: sS8_5310; pyruvate dehydrogenase E2 component (dihydrolipoyllysine-residue acetyltransferase): sS8_5309. Alternatively: 2 Reduced ferredoxin + Acetyl-CoA + CO2 + 2 H+ <=> 2 Oxidized ferredoxin + Pyruvate + CoA (R01196, EC 1.2.7.1). Catalysed by pyruvate-ferredoxin/flavodoxin oxidoreductase: sS8_1222. Alternatively: Pyruvate + CoA + Oxidized flavodoxin <=> Acetyl-CoA + CO2 + Reduced flavodoxin (R10866, EC 1.2.8.1). Catalysed by pyruvate-ferredoxin/flavodoxin oxidoreductase: sS8_1222.
(4) Enzyme N6-(dihydrolipoyl)lysine <=> Enzyme N6-(lipoyl)lysine. Reaction R07618 (sS8_5310), as in step 6 of reaction sequence 1.

This pathway is Citrate cycle (TCA cycle) - Methylocaldum marinum.
KEGG pathway mmai00020
Class: Metabolism > Carbohydrate metabolism

[Modules complete in this genome]
* Citrate cycle, first carbon oxidation, oxaloacetate => 2-oxoglutarate (M00010)
* Citrate cycle, second carbon oxidation, 2-oxoglutarate => oxaloacetate (M00011)
* Citrate cycle (TCA cycle, Krebs cycle) (M00009)
* Pyruvate oxidation, pyruvate => acetyl-CoA (M00307)
